Glutathione biosynthesis in Falsirhodobacter algicola

Class: Sulfur metabolism. Proteins placed by automatic annotation (unreviewed entries).

Sub-pathway: glutathione from L-cysteine and L-glutamate
Step 2 of 2: glutathione synthase (EC 6.3.2.3). Genes: gshB (GR316_00225, A0A8J8SJY4)
  gamma-L-glutamyl-L-cysteine + glycine + ATP = glutathione + ADP + phosphate + H(+) [RHEA:13557]
